# Pentose phosphate pathway - Zophobihabitans entericus
KEGG pathway orb00030
Organism: Zophobihabitans entericus (Prokaryotes > Bacteria > other Gammaproteobacteria > Zophobihabitans)
Genes are placed on KEGG's reference pathway by orthology. The organism may not use every step.
Class: Metabolism > Carbohydrate metabolism

The pentose phosphate pathway is a process of glucose turnover that produces NADPH as reducing equivalents and pentoses as essential parts of nucleotides. There are two different phases in the pathway. One is irreversible oxidative phase in which glucose-6P is converted to ribulose-5P by oxidative decarboxylation, and NADPH is generated. The other is reversible non-oxidative phase in which phosphorylated sugars are interconverted to generate xylulose-5P, ribulose-5P, and ribose-5P. Phosphoribosyl pyrophosphate (PRPP) formed from ribose-5P is an activated compound used in the biosynthesis of histidine and purine/pyrimidine nucleotides. This pathway map also shows the Entner-Doudoroff pathway where 6-P-gluconate is dehydrated and then cleaved into pyruvate and glyceraldehyde-3P.

## Pentose phosphate pathway (Pentose phosphate cycle) (module M00004, complete in this genome)
1. beta-D-Glucose 6-phosphate => D-Glucono-1,5-lactone 6-phosphate. beta-D-Glucose 6-phosphate + NADP+ <=> D-Glucono-1,5-lactone 6-phosphate + NADPH + H+ (R02736, EC 1.1.1.363, 1.1.1.49). Catalysed by glucose-6-phosphate 1-dehydrogenase: zwf (IPMB12_04205). Alternatively: beta-D-Glucose 6-phosphate + NAD+ <=> D-Glucono-1,5-lactone 6-phosphate + NADH + H+ (R10907, EC 1.1.1.363). Catalysed by glucose-6-phosphate 1-dehydrogenase: zwf.
2. D-Glucono-1,5-lactone 6-phosphate => 6-Phospho-D-gluconate. D-Glucono-1,5-lactone 6-phosphate + H2O <=> 6-Phospho-D-gluconate (R02035, EC 3.1.1.31). Catalysed by 6-phosphogluconolactonase: pgl (IPMB12_04200); 6-phosphogluconolactonase: IPMB12_02675.
3. 6-Phospho-D-gluconate => D-Ribulose 5-phosphate. 6-Phospho-D-gluconate + NADP+ <=> D-Ribulose 5-phosphate + CO2 + NADPH + H+ (R01528, EC 1.1.1.44). Catalysed by 6-phosphogluconate dehydrogenase: gndA (IPMB12_05075). Alternatively: 6-Phospho-D-gluconate + NAD+ <=> D-Ribulose 5-phosphate + CO2 + NADH + H+ (R10221, EC 1.1.1.343). Catalysed by 6-phosphogluconate dehydrogenase: gndA.
4. D-Ribulose 5-phosphate <=> D-Xylulose 5-phosphate (R01529, EC 5.1.3.1). Catalysed by ribulose-phosphate 3-epimerase: IPMB12_02110, rpe (IPMB12_02245).
5. From the product of step 3: D-Ribulose 5-phosphate <=> D-Ribose 5-phosphate. D-Ribose 5-phosphate <=> D-Ribulose 5-phosphate (R01056, EC 5.3.1.6). Catalysed by ribose 5-phosphate isomerase A: rpiA (IPMB12_01640); ribose 5-phosphate isomerase B: rpiB (IPMB12_07395).
6. D-Ribose 5-phosphate + D-Xylulose 5-phosphate <=> Sedoheptulose 7-phosphate + D-Glyceraldehyde 3-phosphate. Sedoheptulose 7-phosphate + D-Glyceraldehyde 3-phosphate <=> D-Ribose 5-phosphate + D-Xylulose 5-phosphate (R01641, EC 2.2.1.1). Catalysed by transketolase: tkt (IPMB12_04750), IPMB12_06500, IPMB12_06505.
7. Sedoheptulose 7-phosphate + D-Glyceraldehyde 3-phosphate <=> D-Erythrose 4-phosphate + D-Fructose 6-phosphate (R08575, EC 2.2.1.2). Catalysed by transaldolase: tal (IPMB12_04745), tal (IPMB12_07390).
8. D-Erythrose 4-phosphate + D-Xylulose 5-phosphate <=> D-Fructose 6-phosphate + D-Glyceraldehyde 3-phosphate. D-Fructose 6-phosphate + D-Glyceraldehyde 3-phosphate <=> D-Erythrose 4-phosphate + D-Xylulose 5-phosphate (R01067, EC 2.2.1.1). Catalysed by transketolase: tkt, IPMB12_06500, IPMB12_06505.
9. D-Fructose 6-phosphate <=> alpha-D-Glucose 6-phosphate. alpha-D-Glucose 6-phosphate <=> D-Fructose 6-phosphate (R13199, EC 5.3.1.9). Catalysed by glucose-6-phosphate isomerase: pgi (IPMB12_01340).
10. alpha-D-Glucose 6-phosphate <=> beta-D-Glucose 6-phosphate (R02739, EC 5.3.1.9). Catalysed by glucose-6-phosphate isomerase: pgi.

## Formaldehyde assimilation, ribulose monophosphate pathway (module M00345, complete in this genome)
1. D-Ribulose 5-phosphate + Formaldehyde <=> D-arabino-Hex-3-ulose 6-phosphate (R05338, EC 4.1.2.43). Catalysed by 3-hexulose-6-phosphate synthase: hxlA (IPMB12_08420).
2. D-arabino-Hex-3-ulose 6-phosphate <=> D-Fructose 6-phosphate (R05339, EC 5.3.1.27). Catalysed by 6-phospho-3-hexuloisomerase: IPMB12_02090, hxlB (IPMB12_08425).
3. D-Fructose 6-phosphate => D-Fructose 1,6-bisphosphate. ATP + D-Fructose 6-phosphate <=> ADP + D-Fructose 1,6-bisphosphate (R00756, EC 2.7.1.11). Catalysed by 6-phosphofructokinase 1: pfkA (IPMB12_00490).
4. D-Fructose 1,6-bisphosphate <=> D-Glyceraldehyde 3-phosphate. D-Fructose 1,6-bisphosphate <=> Glycerone phosphate + D-Glyceraldehyde 3-phosphate (R01068, EC 4.1.2.13). Catalysed by fructose-bisphosphate aldolase, class II: fbaA (IPMB12_03010).

## Entner-Doudoroff pathway, glucose-6P => glyceraldehyde-3P + pyruvate (module M00008, complete in this genome)
1. beta-D-Glucose 6-phosphate => D-Glucono-1,5-lactone 6-phosphate. Reaction R02736 (zwf), as in step 1 of module M00004.
2. D-Glucono-1,5-lactone 6-phosphate => 6-Phospho-D-gluconate. Reaction R02035 (pgl, IPMB12_02675), as in step 2 of module M00004.
3. 6-Phospho-D-gluconate => 2-Dehydro-3-deoxy-6-phospho-D-gluconate. 6-Phospho-D-gluconate <=> 2-Dehydro-3-deoxy-6-phospho-D-gluconate + H2O (R02036, EC 4.2.1.12). Catalysed by phosphogluconate dehydratase: IPMB12_11215.
4. 2-Dehydro-3-deoxy-6-phospho-D-gluconate <=> D-Glyceraldehyde 3-phosphate + Pyruvate (R05605, EC 4.1.2.14). Catalysed by 2-dehydro-3-deoxyphosphogluconate aldolase / (4S)-4-hydroxy-2-oxoglutarate aldolase: IPMB12_05125, IPMB12_11205.

## Further reactions
- D-Ribose 5-phosphate <=> 5-Phospho-alpha-D-ribose 1-diphosphate. ATP + D-Ribose 5-phosphate <=> AMP + 5-Phospho-alpha-D-ribose 1-diphosphate (R01049, EC 2.7.6.1). Catalysed by ribose-phosphate pyrophosphokinase: IPMB12_05135.
- 2-Dehydro-3-deoxy-D-gluconate => 2-Dehydro-3-deoxy-6-phospho-D-gluconate. ATP + 2-Dehydro-3-deoxy-D-gluconate <=> ADP + 2-Dehydro-3-deoxy-6-phospho-D-gluconate (R01541, EC 2.7.1.45). Catalysed by 2-dehydro-3-deoxygluconokinase: IPMB12_04435, IPMB12_08735.
- D-Fructose 1,6-bisphosphate => D-Fructose 6-phosphate. D-Fructose 1,6-bisphosphate + H2O <=> D-Fructose 6-phosphate + Orthophosphate (R00762, EC 3.1.3.11). Catalysed by fructose-1,6-bisphosphatase I: fbp (IPMB12_09670).
- alpha-D-Glucose 6-phosphate <=> beta-D-Fructose 6-phosphate (R02740, EC 5.3.1.9). Catalysed by glucose-6-phosphate isomerase: pgi.
- D-Gluconic acid => 6-Phospho-D-gluconate. ATP + D-Gluconic acid <=> ADP + 6-Phospho-D-gluconate (R01737, EC 2.7.1.12). Catalysed by gluconokinase: IPMB12_01900.
- D-Gluconic acid <=> 2-Keto-D-gluconic acid. D-Gluconic acid + NADP+ <=> 2-Keto-D-gluconic acid + NADPH + H+ (R01739, EC 1.1.1.215). Catalysed by glyoxylate/hydroxypyruvate/2-ketogluconate reductase: IPMB12_04445.
- D-Ribose <=> D-Ribose 5-phosphate. ATP + D-Ribose <=> ADP + D-Ribose 5-phosphate (R01051, EC 2.7.1.15). Catalysed by ribokinase: rbsK (IPMB12_04020), rbsK (IPMB12_07525).
- alpha-D-Ribose 1-phosphate <=> D-Ribose 5-phosphate (R01057, EC 5.4.2.2, 5.4.2.7). Catalysed by phosphoglucomutase: IPMB12_08885; phosphopentomutase: deoB (IPMB12_10015).
- 2-Deoxy-D-ribose 1-phosphate <=> 2-Deoxy-D-ribose 5-phosphate (R02749, EC 5.4.2.7). Catalysed by phosphopentomutase: deoB.
- 2-Deoxy-D-ribose 5-phosphate <=> D-Glyceraldehyde 3-phosphate. 2-Deoxy-D-ribose 5-phosphate <=> D-Glyceraldehyde 3-phosphate + Acetaldehyde (R01066, EC 4.1.2.4). Catalysed by deoxyribose-phosphate aldolase: deoC (IPMB12_06255).
- Deoxyribose <=> 2-Deoxy-D-ribose 5-phosphate. 2-Deoxy-D-ribose 5-phosphate + ADP <=> Deoxyribose + ATP (R02750, EC 2.7.1.15). Catalysed by ribokinase: rbsK.
- 2-Amino-2-deoxy-D-gluconate => D-Glucosaminate-6-phosphate. 2-Amino-2-deoxy-D-gluconate + Protein N(pi)-phospho-L-histidine <=> D-Glucosaminate-6-phosphate + Protein histidine (R10407, EC 2.7.1.203). Catalysed by D-glucosaminate PTS system EIIA component: IPMB12_08385; D-glucosaminate PTS system EIIB component: IPMB12_08390, IPMB12_11185; D-glucosaminate PTS system EIIC component: IPMB12_08395, IPMB12_11195; D-glucosaminate PTS system EIID component: IPMB12_08400, IPMB12_11190.

## Modules complete in this genome
- Glucuronate degradation, glucuronate => pyruvate + glyceraldehyde-3P (M00061)
- Formaldehyde assimilation, ribulose monophosphate pathway (M00345)
- Pentose phosphate pathway (Pentose phosphate cycle) (M00004)
- PRPP biosynthesis, ribose-5P => PRPP (M00005)
- Pentose phosphate pathway, oxidative phase, glucose-6P => ribulose-5P (M00006)
- Pentose phosphate pathway, non-oxidative phase, fructose-6P => ribose-5P (M00007)
- Entner-Doudoroff pathway, glucose-6P => glyceraldehyde-3P + pyruvate (M00008)
- Pentose phosphate pathway, archaea, fructose-6P => ribose-5P (M00580)
